Glycosylglycerides biosynthesis in Citrus sinensis

Organism: Citrus sinensis. PlantSEED functional roles with their genes and reactions; genes were assigned by protein similarity to curated Arabidopsis enzymes.

UDP-sulfoquinovose synthase (EC 3.13.1.1)
  genes: orange1.1g011707m
  H2O + UDP-6-sulfoquinovose => UDP-glucose + Sulfite
Omega-6 fatty acid desaturase (EC 1.14.19.-)
  genes: orange1.1g048603m, orange1.1g016781m, orange1.1g040843m
  O2 + Donor-H2 + Oleoyl-groups <=> 2 H2O + Acceptor + Linoleoyl-groups
  1-(9Z-octadecenoyl)-2-(7Z,10Z-hexadecadienoyl)-3-O-beta-D-galactosyl-sn-glycerol <=> 2 H+ + 1-(9Z,12Z-octadecadienoyl)-2-(7Z,10Z-hexadecadienoyl)-3-O-beta-D-galactosyl-sn-glycerol
  1-(9Z,12Z,15Z-octadecatrienoyl)-2-(7Z-hexadecenoyl)-3-O-beta-D-galactosyl-sn-glycerol <=> 2 H+ + 1-(9Z,12Z,15Z-octadecatrienoyl)-2-(7Z,10Z-hexadecadienoyl)-3-O-beta-D-galactosyl-sn-glycerol
  1-(9Z-octadecenoyl)-2-(7Z,10Z,13Z-hexadecatrienoyl)-3-O-beta-D-galactosyl-sn-glycerol <=> 2 H+ + 1-(9Z,12Z-octadecadienoyl)-2-(7Z,10Z,13Z-hexadecatrienoyl)-3-O-beta-D-galactosyl-sn-glycerol
  1-18:1-2-16:0-digalactosyldiacylglycerol <=> 2 H+ + 1-18:2-2-16:0-digalactosyldiacylglycerol
  1-(9Z-octadecenoyl)-2-(7Z-hexadecenoyl)-3-O-beta-D-galactosyl-sn-glycerol, <=> 2 H+ + 1-(9Z,12Z-octadecadienoyl)-2-(7Z-hexadecenoyl)-3-O-beta-D-galactosyl-sn-glycerol
  1-(9Z-octadecenoyl)-2-(7Z-hexadecenoyl)-3-O-beta-D-galactosyl-sn-glycerol, <=> 2 H+ + 1-(9Z-octadecenoyl)-2-(7Z,10Z-hexadecadienoyl)-3-O-beta-D-galactosyl-sn-glycerol
  1-(9Z-octadecenoyl)-2-(3E-hexadecenoyl)-sn-glycero-3-phospho-(1'-sn-glycerol) <=> 2 H+ + 1-(9Z,12Z-octadecadienoyl)-2-(3E-hexadecenoyl)-sn-glycero-3-phospho-(1'-sn-glycerol)
  1-(9Z,12Z-octadecadienoyl)-2-(7Z-hexadecenoyl)-3-O-beta-D-galactosyl-sn-glycerol <=> 2 H+ + 1-(9Z,12Z-octadecadienoyl)-2-(7Z,10Z-hexadecadienoyl)-3-O-beta-D-galactosyl-sn-glycerol
  1-(9Z-octadecenoyl)-2-hexadecanoyl-3-O-beta-D-galactosyl-sn-glycerol <=> 2 H+ + 1-(9Z,12Z-octadecadienoyl)-2-hexadecanoyl-3-O-beta-D-galactosyl-sn-glycerol
  1-18:1-2-16:0-phosphatidylglycerol <=> 2 H+ + 1-(9Z,12Z-octadecadienoyl)-2-hexadecanoyl-sn-glycero-3-phospho-(1'-sn-glycerol)
Omega-3 fatty acid desaturase (EC 1.14.19.-)
  genes: orange1.1g012763m, orange1.1g016642m
  1,2-(9Z,12Z-octadecadienoyl)-3-O-beta-D-galactosyl-sn-glycerol <=> 2 H+ + 1-(9Z,12Z-octadecadienoyl)-2-(9Z,12Z,15Z-octadecatrienoyl)-3-O-beta-D-galactosyl-sn-glycerol
  1-16:0-2-18:2-digalactosyldiacylglycerol <=> 2 H+ + 1-16:0-2-18:3-digalactosyldiacylglycerol
  1-(9Z,12Z-octadecadienoyl)-2-hexadecanoyl-3-O-beta-D-galactosyl-sn-glycerol <=> 2 H+ + 1-(9Z,12Z,15Z-octadecatrienoyl)-2-hexadecanoyl-3-O-beta-D-galactosyl-sn-glycerol
  1-(9Z,12Z-octadecadienoyl)-2-(7Z,10Z-hexadecadienoyl)-3-O-beta-D-galactosyl-sn-glycerol <=> 2 H+ + 1-(9Z,12Z,15Z-octadecatrienoyl)-2-(7Z,10Z-hexadecadienoyl)-3-O-beta-D-galactosyl-sn-glycerol
  1-(9Z,12Z-octadecadienoyl)-2-(9Z,12Z,15Z-octadecatrienoyl)-3-O-beta-D-galactosyl-sn-glycerol <=> 2 H+ + 1,2-(9Z,12Z,15Z-octadecatrienoyl)-3-O-beta-D-galactosyl-sn-glycerol
  1-18:2-2-16:0-digalactosyldiacylglycerol <=> 2 H+ + 1-18:3-2-16:0-digalactosyldiacylglycerol
  1-(9Z,12Z-octadecenoyl)-2-(9Z,12Z,15Z-octadecatrienoyl)-3-O-[alpha-D-galactosyl-(1->6)-O-beta-D-galactosyl]-sn-glycerol <=> 2 H+ + 1,2-(9Z,12Z,15Z-octadecatrienoyl)-3-O-[alpha-D-galactosyl-(1->6)-O-beta-D-galactosyl]-sn-glycerol
  1,2-(9Z,12Z-octadecadienoyl)-3-O-[alpha-D-galactosyl-(1->6)-O-beta-D-galactosyl]-sn-glycerol <=> 2 H+ + 1-18:3-2-18:2-digalactosyldiacylglycerol
  1-(9Z,12Z-octadecadienoyl)-2-(7Z-hexadecenoyl)-3-O-beta-D-galactosyl-sn-glycerol <=> 2 H+ + 1-(9Z,12Z,15Z-octadecatrienoyl)-2-(7Z-hexadecenoyl)-3-O-beta-D-galactosyl-sn-glycerol
  1,2-(9Z,12Z-octadecadienoyl)-3-O-[alpha-D-galactosyl-(1->6)-O-beta-D-galactosyl]-sn-glycerol <=> 2 H+ + 1-(9Z,12Z-octadecenoyl)-2-(9Z,12Z,15Z-octadecatrienoyl)-3-O-[alpha-D-galactosyl-(1->6)-O-beta-D-galactosyl]-sn-glycerol
  1-(9Z,12Z-octadecadienoyl)-2-(7Z,10Z-hexadecadienoyl)-3-O-beta-D-galactosyl-sn-glycerol <=> 2 H+ + 1-(9Z,12Z-octadecadienoyl)-2-(7Z,10Z,13Z-hexadecatrienoyl)-3-O-beta-D-galactosyl-sn-glycerol
  1-(9Z,12Z-octadecadienoyl)-2-hexadecanoyl-sn-glycero-3-phospho-(1'-sn-glycerol) <=> 2 H+ + 1-(9Z,12Z,15Z-octadecatrienoyl)-2-hexadecanoyl-sn-glycero-3-phospho-(1'-sn-glycerol)
  1-(9Z,12Z,15Z-octadecatrienoyl)-2-(7Z,10Z-hexadecadienoyl)-3-O-beta-D-galactosyl-sn-glycerol <=> 2 H+ + 1-(9Z,12Z,15Z-octadecatrienoyl)-2-(7Z,10Z,13Z-hexadecatrienoyl)-3-O-beta-D-galactosyl-sn-glycerol
  1-(9Z,12Z-octadecadienoyl)-2-(3E-hexadecenoyl)-sn-glycero-3-phospho-(1'-sn-glycerol) <=> 2 H+ + 1-(9Z,12Z,15Z-octadecatrienoyl)-2-(3E-hexadecenoyl)-sn-glycero-3-phospho-(1'-sn-glycerol)
  1,2-(9Z,12Z-octadecadienoyl)-3-O-beta-D-galactosyl-sn-glycerol <=> 2 H+ + 1-18:3-2-18:2-monogalactosyldiacylglycerol
  1-18:3-2-18:2-monogalactosyldiacylglycerol <=> 2 H+ + 1,2-(9Z,12Z,15Z-octadecatrienoyl)-3-O-beta-D-galactosyl-sn-glycerol
  1-(9Z-octadecenoyl)-2-(7Z,10Z-hexadecadienoyl)-3-O-beta-D-galactosyl-sn-glycerol <=> 2 H+ + 1-(9Z-octadecenoyl)-2-(7Z,10Z,13Z-hexadecatrienoyl)-3-O-beta-D-galactosyl-sn-glycerol
  1-18:3-2-18:2-digalactosyldiacylglycerol <=> 2 H+ + 1,2-(9Z,12Z,15Z-octadecatrienoyl)-3-O-[alpha-D-galactosyl-(1->6)-O-beta-D-galactosyl]-sn-glycerol
  1-(9Z,12Z-octadecadienoyl)-2-(7Z,10Z,13Z-hexadecatrienoyl)-3-O-beta-D-galactosyl-sn-glycerol <=> 2 H+ + 1-(9Z,12Z,15Z-octadecatrienoyl)-2-(7Z,10Z,13Z-hexadecatrienoyl)-3-O-beta-D-galactosyl-sn-glycerol
Palmitoyl-monogalactosyldiacylglycerol delta-7 desaturase (EC 1.14.19.-)
  genes: orange1.1g016803m
  1-(9Z,12Z-octadecadienoyl)-2-hexadecanoyl-3-O-beta-D-galactosyl-sn-glycerol <=> 2 H+ + 1-(9Z,12Z-octadecadienoyl)-2-(7Z-hexadecenoyl)-3-O-beta-D-galactosyl-sn-glycerol
  1-(9Z,12Z,15Z-octadecatrienoyl)-2-hexadecanoyl-3-O-beta-D-galactosyl-sn-glycerol <=> 2 H+ + 1-(9Z,12Z,15Z-octadecatrienoyl)-2-(7Z-hexadecenoyl)-3-O-beta-D-galactosyl-sn-glycerol
  1-(9Z-octadecenoyl)-2-hexadecanoyl-3-O-beta-D-galactosyl-sn-glycerol <=> 2 H+ + 1-(9Z-octadecenoyl)-2-(7Z-hexadecenoyl)-3-O-beta-D-galactosyl-sn-glycerol,
Digalactosyldiacylglycerol synthase (EC 2.4.1.241)
  genes: orange1.1g003992m, orange1.1g012256m, orange1.1g008544m
  1-(9Z,12Z-octadecadienoyl)-2-hexadecanoyl-3-O-beta-D-galactosyl-sn-glycerol + UDP-D-galactopyranose <=> UDP + H+ + 1-18:2-2-16:0-digalactosyldiacylglycerol
  1-(9Z-octadecenoyl)-2-hexadecanoyl-3-O-beta-D-galactosyl-sn-glycerol + UDP-D-galactopyranose <=> UDP + H+ + 1-18:1-2-16:0-digalactosyldiacylglycerol
  1-(9Z,12Z,15Z-octadecatrienoyl)-2-hexadecanoyl-3-O-beta-D-galactosyl-sn-glycerol + UDP-D-galactopyranose <=> UDP + H+ + 1-18:3-2-16:0-digalactosyldiacylglycerol
Monogalactosyldiacylglycerol synthase (EC 2.4.1.46)
  genes: orange1.1g012492m, orange1.1g036427m
  UDP-galactose + 1,2-Diacyl-sn-glycerol <=> UDP + H+ + D-Galactosyl-12-diacyl-glycerols
UDP-sulfoquinovose:DAG sulfoquinovosyltransferase (EC 2.4.1.-)
  genes: orange1.1g009759m
  UDP-6-sulfoquinovose + 1,2-Diacyl-sn-glycerol <=> UDP + H+ + SULFOQUINOVOSYLDIACYLGLYCEROL

Class: Lipids

MetaCyc pathways covered: galactolipid biosynthesis I; glycolipid desaturation; sulfoquinovosyl diacylglycerol biosynthesis